Organism: Zea mays
Source: MapMan bin assignment (MapMan store resource 537)

Genes assigned to this bin (1):
- LOC100278212 (uncharacterized LOC100278212)

MapMan bin: Cell wall organisation > sporopollenin > exine wall formation > primexine deposition factor (NPU)
Identifier: 21.8.3.3
Parent bin: Cell wall organisation > sporopollenin > exine wall formation
